# External stimuli response > light > UV-B light > photoreceptor (UVR8)

Organism: Lotus japonicus
Source: MapMan bin assignment (PLAZA 5.0)

Genes assigned to this bin (2):
- Lj4g0027354
- Lj1g0004532

Identifier: 26.1.3.1
Parent bin: External stimuli response > light > UV-B light
